A KEGG organism pathway
Organism: Photobacterium damselae subsp. damselae (Prokaryotes > Bacteria > other Gammaproteobacteria > Photobacterium)
Projected from a reference pathway through KEGG orthologs, so not all of it need apply to this organism.

## Reaction sequence 1 (genes listed for only part of it)
1) L-Glutamate => 4-Aminobutanoate. L-Glutamate <=> 4-Aminobutanoate + CO2 (R00261, EC 4.1.1.15). Catalysed by glutamate decarboxylase: CAY62_11315.
2) 4-Aminobutanoate <=> Succinate semialdehyde. Reaction R01648 or R10178. No gene is listed for this step.
3) Succinate semialdehyde => Succinate. Succinate semialdehyde + NAD+ + H2O <=> Succinate + NADH + H+ (R00713, EC 1.2.1.16). Catalysed by succinate-semialdehyde dehydrogenase / glutarate-semialdehyde dehydrogenase: gabD (CAY62_08580). Alternatively: Succinate semialdehyde + NADP+ + H2O <=> Succinate + NADPH + H+ (R00714, EC 1.2.1.16, 1.2.1.79). Catalysed by succinate-semialdehyde dehydrogenase / glutarate-semialdehyde dehydrogenase: gabD.

## Further reactions
* L-Glutamate <=> Ammonia + 2-Oxoglutarate. L-Glutamate + NADP+ + H2O <=> 2-Oxoglutarate + Ammonia + NADPH + H+ (R00248, EC 1.4.1.13). Catalysed by glutamate synthase (NADPH) large chain: CAY62_01760, CAY62_01770; glutamate synthase (NADPH) small chain: CAY62_01755, gltD (CAY62_01765).
* L-Glutamine + 2-Oxoglutarate => L-Glutamate. 2 L-Glutamate + NADP+ <=> L-Glutamine + 2-Oxoglutarate + NADPH + H+ (R00114, EC 1.4.1.13). Catalysed by glutamate synthase (NADPH) large chain: CAY62_01760, CAY62_01770; glutamate synthase (NADPH) small chain: CAY62_01755, gltD.
* L-Glutamate => L-Glutamine. ATP + L-Glutamate + Ammonia <=> ADP + Orthophosphate + L-Glutamine (R00253, EC 6.3.1.2). Catalysed by glutamine synthetase: CAY62_00085.
* L-Glutamine => Ammonia + L-Glutamate. L-Glutamine + H2O <=> L-Glutamate + Ammonia (R00256, EC 3.5.1.2, 6.3.5.5). Catalysed by glutaminase: CAY62_11310, CAY62_11935; carbamoyl-phosphate synthase large subunit: carB (CAY62_02015); carbamoyl-phosphate synthase small subunit: CAY62_02010.
* L-Glutamine => Carbamoyl phosphate. 2 ATP + L-Glutamine + HCO3- + H2O <=> 2 ADP + Orthophosphate + L-Glutamate + Carbamoyl phosphate (R00575, EC 6.3.5.5). Catalysed by carbamoyl-phosphate synthase large subunit: carB; carbamoyl-phosphate synthase small subunit: CAY62_02010.
* L-Glutamine => D-Glucosamine 6-phosphate. L-Glutamine + D-Fructose 6-phosphate <=> L-Glutamate + D-Glucosamine 6-phosphate (R00768, EC 2.6.1.16). Catalysed by glutamine---fructose-6-phosphate transaminase (isomerizing): CAY62_14335.
* L-Glutamine => 5-Phosphoribosylamine. 5-Phosphoribosylamine + Diphosphate + L-Glutamate <=> L-Glutamine + 5-Phospho-alpha-D-ribose 1-diphosphate + H2O (R01072, EC 2.4.2.14). Catalysed by amidophosphoribosyltransferase: CAY62_09740.
* (S)-1-Pyrroline-5-carboxylate <=> L-Glutamate. (S)-1-Pyrroline-5-carboxylate + NAD+ + 2 H2O <=> L-Glutamate + NADH + H+ (R00707, EC 1.2.1.88). Catalysed by RHH-type transcriptional regulator, proline utilization regulon repressor / proline dehydrogenase / delta 1-pyrroline-5-carboxylate dehydrogenase: CAY62_18255.
* (S)-1-Pyrroline-5-carboxylate <=> L-Glutamate. (S)-1-Pyrroline-5-carboxylate + NADP+ + 2 H2O <=> L-Glutamate + NADPH + H+ (R00708, EC 1.2.1.88). Catalysed by RHH-type transcriptional regulator, proline utilization regulon repressor / proline dehydrogenase / delta 1-pyrroline-5-carboxylate dehydrogenase: CAY62_18255.
* L-Alanine <=> Pyruvate. L-Alanine + 2-Oxoglutarate <=> Pyruvate + L-Glutamate (R00258, EC 2.6.1.2). Catalysed by alanine-synthesizing transaminase: CAY62_09615.
* Pyruvate => L-Alanine. L-Alanine + NAD+ + H2O <=> Pyruvate + Ammonia + NADH + H+ (R00396, EC 1.4.1.1). Catalysed by alanine dehydrogenase: CAY62_05680.
* L-Alanine => Pyruvate. L-Alanine + Glyoxylate <=> Pyruvate + Glycine (R00369, EC 2.6.1.44). Catalysed by alanine-glyoxylate transaminase / serine-glyoxylate transaminase / serine-pyruvate transaminase: CAY62_12690.
* L-Aspartate <=> Oxaloacetate. L-Aspartate + 2-Oxoglutarate <=> Oxaloacetate + L-Glutamate (R00355, EC 2.6.1.1). Catalysed by aspartate aminotransferase: CAY62_16590.
* L-Aspartate => Oxaloacetate. L-Aspartate + H2O + Oxygen <=> Oxaloacetate + Ammonia + Hydrogen peroxide (R00357, EC 1.4.3.16). Catalysed by L-aspartate oxidase: CAY62_11720.
* L-Asparagine => L-Aspartate. L-Asparagine + H2O <=> L-Aspartate + Ammonia (R00485, EC 3.5.1.1). Catalysed by L-asparaginase: CAY62_09475, CAY62_17090; L-asparaginase / beta-aspartyl-peptidase: CAY62_17850.
* N-Acetyl-L-aspartate => L-Aspartate. N-Acetyl-L-aspartate + H2O <=> Acetate + L-Aspartate (R00488, EC 3.5.1.15). Catalysed by aspartoacylase: CAY62_15555.
* L-Aspartate => Fumarate. L-Aspartate <=> Fumarate + Ammonia (R00490, EC 4.3.1.1). Catalysed by aspartate ammonia-lyase: CAY62_00650.
* L-Aspartate <=> D-Aspartate (R00491, EC 5.1.1.13). Catalysed by aspartate racemase: CAY62_17440.
* L-Aspartate <=> L-Asparagine. ATP + L-Aspartate + L-Glutamine + H2O <=> AMP + Diphosphate + L-Asparagine + L-Glutamate (R00578, EC 6.3.5.4). Catalysed by asparagine synthase (glutamine-hydrolysing): asnB (CAY62_04025), CAY62_17540.
* L-Aspartate => N6-(1,2-Dicarboxyethyl)-AMP. GTP + IMP + L-Aspartate <=> GDP + Orthophosphate + N6-(1,2-Dicarboxyethyl)-AMP (R01135, EC 6.3.4.4). Catalysed by adenylosuccinate synthase: CAY62_00905, CAY62_18825.
* N6-(1,2-Dicarboxyethyl)-AMP => Fumarate. N6-(1,2-Dicarboxyethyl)-AMP <=> Fumarate + AMP (R01083, EC 4.3.2.2). Catalysed by adenylosuccinate lyase: CAY62_09160.
* L-Aspartate => N-Carbamoyl-L-aspartate. Carbamoyl phosphate + L-Aspartate <=> Orthophosphate + N-Carbamoyl-L-aspartate (R01397, EC 2.1.3.2). Catalysed by aspartate carbamoyltransferase catalytic subunit: CAY62_01500; aspartate carbamoyltransferase regulatory subunit: CAY62_01495.
* L-Aspartate => N-(L-Arginino)succinate. ATP + L-Citrulline + L-Aspartate <=> AMP + Diphosphate + N-(L-Arginino)succinate (R01954, EC 6.3.4.5). Catalysed by argininosuccinate synthase: CAY62_13210.
* N-(L-Arginino)succinate => Fumarate. N-(L-Arginino)succinate <=> Fumarate + L-Arginine (R01086, EC 4.3.2.1). Catalysed by argininosuccinate lyase / amino-acid N-acetyltransferase: CAY62_13205.

Name of this pathway: Alanine, aspartate and glutamate metabolism - Photobacterium damselae subsp. damselae
KEGG pathway pds00250
Class: Metabolism > Amino acid metabolism
